EMBL GEMs Corynebacterium epidermidicanis DSM 45586: Fatty Acid Degradation
Organism: Corynebacterium epidermidicanis DSM 45586
3 reactions and 3 genes.
The model file names no subsystems; reactions are grouped by the subsystem or pathway that their identifiers have in BiGG, VMH, KEGG or MetaCyc, so a group may be only a fragment of its pathway.

- Crotonoyl-CoA + H+ + NADH -> Butanoyl-CoA + NAD+ in the cytosol. Acyl-CoA dehydrogenase (butanoyl-CoA) (EC 1.3.99.2), encoded by WP_047239824.1.
- H+ + Trans-Hex-2-enoyl-CoA + NADH -> Hexanoyl-CoA (n-C6:0CoA) + NAD+ in the cytosol. Acyl-CoA dehydrogenase (hexanoyl-CoA) (EC 1.3.1.44), encoded by WP_047239824.1.
- ATP + CoA + Tetradecanoate (n-C14:0) -> AMP + Diphosphate + Tetradecanoyl-CoA (n-C14:0CoA) in the cytosol. Fatty acid  CoA ligase  tetradecanoate, encoded by WP_047239827.1 or WP_047240963.1.